Organism: Jeotgalibaca porci. Proteins placed by automatic annotation (unreviewed entries).

Member: UTP--glucose-1-phosphate uridylyltransferase (EC 2.7.7.9). Genes: galU (G7058_03570, A0A6G7WG18), galU (G7058_04815, A0A6G7WGU6)
  alpha-D-glucose 1-phosphate + UTP + H(+) = UDP-alpha-D-glucose + diphosphate [RHEA:19889]

Pathway: nucleotide-sugar metabolism (carbohydrate metabolism) in Jeotgalibaca porci.
